EMBL GEMs Tessaracoccus bendigoensis DSM 12906: Carbohydrates and related molecules
Organism: Tessaracoccus bendigoensis DSM 12906
10 reactions and 4 genes.
The model file names no subsystems; reactions are grouped by the subsystem or pathway that their identifiers have in BiGG, VMH, KEGG or MetaCyc, so a group may be only a fragment of its pathway.

reaction | equation | compartment | EC | gene rule | PMID
ARABRr: Arabinose reductase | L-Arabinose + H+ + Nicotinamide adenine dinucleotide phosphate - reduced ⇌ Nicotinamide adenine dinucleotide phosphate + L Arabinitol | cytosol | 1.1.1.2, 1.1.1.21 | WP_073189724.1 | -
BG_CELLB: Beta glucosidase  cellobiose | H2O + Cellobiose → 2 D-Glucose | extracellular space | 3.2.1.21, 3.2.1.74 | WP_073187961.1 | -
BG_MADG: Beta glucosidase  methyl alpha D glucoside | H2O + Alpha Methyl D glucoside → D-Glucose + Methanol | extracellular space | 3.2.1.21 | WP_073187961.1 | -
BG_MBDG: Beta glucosidase | H2O + Beta Methylglucoside → D-Glucose + Methanol | extracellular space | 3.2.1.21 | WP_073187961.1 | -
FORAMD | H2O + Formamide → Formate + Ammonium | cytosol | 3.5.1.49 | - | -
GNKr: Gluconokinase | ATP + D Gluconate → 6-Phospho-D-gluconate + ADP + H+ | cytosol | 2.7.1.12 | - | -
INSCR: Inositol catabolic reactions  lumped | ATP + 2-Inosose → ADP + Dihydroxyacetone phosphate + 2 H+ + Malonate semialdehyde | cytosol | - | - | -
LAAF: Alpha N arabinofuranosidase | 3 H2O + Alpha L Arabinan → 3 L-Arabinose | extracellular space | - | WP_073186264.1 | -
MLTG6: Maltodextrin glucosidase  dextrin | 2 H2O + Dextrin → 2 D-Glucose | cytosol | - | WP_073186068.1 | -
PGMT_B: B phosphoglucomutase | Beta D glucose 6 phosphate ⇌ Beta D Glucose 1 phosphate | cytosol | 5.4.2.6 | - | -